L-alanine degradation via dehydrogenase pathway in Gracilibacillus oryzae

Class: Amino-acid degradation. Proteins placed by automatic annotation (unreviewed entries).

Sub-pathway: NH(3) and pyruvate from L-alanine
Step 1 of 1: alanine dehydrogenase (EC 1.4.1.1). Genes: ald (F9U64_15305, A0A7C8KNW8)
  L-alanine + NAD(+) + H2O = pyruvate + NH4(+) + NADH + H(+) [RHEA:18405]
